IMP biosynthesis via de novo pathway in Paramaledivibacter caminithermalis DSM 15212

Class: Purine metabolism. Proteins placed by automatic annotation (unreviewed entries).

Sub-pathway: IMP from 5-formamido-1-(5-phospho-D-ribosyl)imidazole-4-carboxamide
Step 1 of 1: IMP cyclohydrolase (EC 3.5.4.10); phosphoribosylaminoimidazolecarboxamide formyltransferase (EC 2.1.2.3). Genes: purH (SAMN02745912_02595, A0A1M6QJ18)
  IMP + H2O = 5-formamido-1-(5-phospho-D-ribosyl)imidazole-4-carboxamide [RHEA:18445]
  (6R)-10-formyltetrahydrofolate + 5-amino-1-(5-phospho-beta-D-ribosyl)imidazole-4-carboxamide = 5-formamido-1-(5-phospho-D-ribosyl)imidazole-4-carboxamide + (6S)-5,6,7,8-tetrahydrofolate [RHEA:22192]

Sub-pathway: N(1)-(5-phospho-D-ribosyl)glycinamide from 5-phospho-alpha-D-ribose 1-diphosphate
Step 1 of 2: amidophosphoribosyltransferase (EC 2.4.2.14). Genes: purF (SAMN02745912_02598, A0A1M6QJ30)
  5-phospho-beta-D-ribosylamine + L-glutamate + diphosphate = 5-phospho-alpha-D-ribose 1-diphosphate + L-glutamine + H2O [RHEA:14905]
Step 2 of 2: phosphoribosylamine--glycine ligase (EC 6.3.4.13). Genes: purD (SAMN02745912_02594, A0A1M6QIS7)
  5-phospho-beta-D-ribosylamine + glycine + ATP = N(1)-(5-phospho-beta-D-ribosyl)glycinamide + ADP + phosphate + H(+) [RHEA:17453]

Sub-pathway: N(2)-formyl-N(1)-(5-phospho-D-ribosyl)glycinamide from N(1)-(5-phospho-D-ribosyl)glycinamide (10-formyl THF route)
Step 1 of 1: phosphoribosylglycinamide formyltransferase 1 (EC 2.1.2.2). Genes: purN (SAMN02745912_02596, A0A1M6QIW7)
  N(1)-(5-phospho-beta-D-ribosyl)glycinamide + (6R)-10-formyltetrahydrofolate = N(2)-formyl-N(1)-(5-phospho-beta-D-ribosyl)glycinamide + (6S)-5,6,7,8-tetrahydrofolate + H(+) [RHEA:15053]

Sub-pathway: 5-amino-1-(5-phospho-D-ribosyl)imidazole from N(2)-formyl-N(1)-(5-phospho-D-ribosyl)glycinamide
Step 2 of 2: phosphoribosylformylglycinamidine cyclo-ligase (EC 6.3.3.1). Genes: purM (SAMN02745912_02597, A0A1M6QIZ1)
  2-formamido-N(1)-(5-O-phospho-beta-D-ribosyl)acetamidine + ATP = 5-amino-1-(5-phospho-beta-D-ribosyl)imidazole + ADP + phosphate + H(+) [RHEA:23032]

Sub-pathway: 5-amino-1-(5-phospho-D-ribosyl)imidazole-4-carboxylate from 5-amino-1-(5-phospho-D-ribosyl)imidazole (N5-CAIR route)
Step 1 of 2: 5-(carboxyamino)imidazole ribonucleotide synthase (EC 6.3.4.18). Genes: purK (SAMN02745912_02601, A0A1M6QJI6)
  5-amino-1-(5-phospho-beta-D-ribosyl)imidazole + hydrogencarbonate + ATP = 5-carboxyamino-1-(5-phospho-D-ribosyl)imidazole + ADP + phosphate + 2 H(+) [RHEA:19317]
Step 2 of 2: 5-(carboxyamino)imidazole ribonucleotide mutase (EC 5.4.99.18). Genes: purE (SAMN02745912_02600, A0A1M6QJB9)
  5-carboxyamino-1-(5-phospho-D-ribosyl)imidazole + H(+) = 5-amino-1-(5-phospho-D-ribosyl)imidazole-4-carboxylate [RHEA:13193]

Sub-pathway: 5-amino-1-(5-phospho-D-ribosyl)imidazole-4-carboxamide from 5-amino-1-(5-phospho-D-ribosyl)imidazole-4-carboxylate
Step 1 of 2: phosphoribosylaminoimidazolesuccinocarboxamide synthase (EC 6.3.2.6). Genes: purC (SAMN02745912_02599, A0A1M6QJG1)
  5-amino-1-(5-phospho-D-ribosyl)imidazole-4-carboxylate + L-aspartate + ATP = (2S)-2-[5-amino-1-(5-phospho-beta-D-ribosyl)imidazole-4-carboxamido]succinate + ADP + phosphate + 2 H(+) [RHEA:22628]
Step 2 of 2: adenylosuccinate lyase (EC 4.3.2.2). Genes: SAMN02745912_03284 (A0A1M6SE61)
  N(6)-(1,2-dicarboxyethyl)-AMP = fumarate + AMP [RHEA:16853]
  (2S)-2-[5-amino-1-(5-phospho-beta-D-ribosyl)imidazole-4-carboxamido]succinate = 5-amino-1-(5-phospho-beta-D-ribosyl)imidazole-4-carboxamide + fumarate [RHEA:23920]
